Gut microbiome atlas model msp_1137: Reactions with no subsystem (part 1 of 2)
Organism: unclassified Blautia (metagenomic species pangenome msp_1137)
334 reactions.

- Phosphate + PPi → H2O + Triphosphate in the cytosol. Triphosphate phosphohydrolase (EC 3.6.1.25, 3.6.1.1), no gene assigned.
- ADP + H+ + Triphosphate → ATP + PPi in the cytosol. ATP:polyphosphate phosphotransferase (EC 2.7.4.1), no gene assigned.
- AMP + H+ + Triphosphate ⇌ ADP + PPi in the cytosol. adenylate kinase (Inorganic triphosphate) (EC 2.7.4.3), no gene assigned.
- H2O + Adenosine 3-5-bisphosphate → Phosphate + AMP + H+ in the cytosol. Adenosine 3',5'-bisphosphate 3'(2')-phosphohydrolase (EC 3.1.3.7), no gene assigned.
- NH3 + S-Inosyl-L-homocysteine → H2O + S-Adenosyl-homocysteine + H+ in the cytosol. S-Adenosyl-L-homocysteine aminohydrolase (EC 3.5.4.28), no gene assigned.
- 2 S-Adenosyl-L-methionine + 2 H+ + Uroporphyrin III ⇌ 2 S-Adenosyl-homocysteine + Sirohydrochlorin in the cytosol. S-Adenosyl-L-methionine:uroporphyrin-III C-methyltransferase (EC 2.1.1.107), no gene assigned.
- S-Adenosyl-L-methionine + Cobalt-precorrin 2 ⇌ S-Adenosyl-homocysteine + H+ + Cobalt-precorrin 3 in the cytosol. S-adenosyl-L-methionine:cobalt-factor-II C20-methyltransferase (EC 2.1.1.151), no gene assigned.
- 2 S-Adenosyl-L-methionine + UroporphyrinogenIII ⇌ 2 S-Adenosyl-homocysteine + 4 H+ + Sirohydrochlorin in the cytosol. uroporphyrinogen methyltransferase (EC 2.1.1.107), no gene assigned.
- Fe2+ + Sirohydrochlorin ⇌ 2 H+ + Siroheme in the cytosol. sirohydrochlorin ferrochelatase, no gene assigned.
- 54.613 H2O + 59.98 ATP + 0.001787 NAD + 4.5e-05 NADH + 0.000335 NADPH + 0.000112 NADP + 0.000168 CoA + 0.01128 NH3 + 0.000223 FAD + 0.000223 Pyridoxal phosphate + 0.000223 S-Adenosyl-L-methionine + 0.000279 Acetyl-CoA + 0.2557 L-Glutamate + 0.000223 Heme + 0.003008 Mn2+ + 0.5953 Glycine + 0.003008 Zn2+ + 0.4991 L-Alanine + 0.2091 GTP + 0.3334 L-Lysine + 0.2342 L-Aspartate + 0.000223 GSH + 0.00376 Sulfate + 0.2874 L-Arginine + 0.1298 CTP + 0.2557 L-Glutamine + 0.2097 L-Serine + 0.000223 TPP + 0.003008 Cu2+ + 0.1493 L-Methionine + 0.1401 UTP + 0.004512 Ca2+ + 0.05523 L-Tryptophan + 0.18 L-Phenylalanine + 0.134 L-Tyrosine + 3.1e-05 Malonyl-CoA + 9.8e-05 Succinyl-CoA + 0.08899 L-Cysteine + 0.000223 Tetrahydrofolate + 0.004512 Cl- + 0.4378 L-Leucine + 0.02481 dATP + 0.03327 Putrescine + 0.0921 L-Histidine + 0.000223 5-10-Methylenetetrahydrofolate + 0.2148 L-Proline + 0.2342 L-Asparagine + 0.003008 Co2+ + 0.4119 L-Valine + 0.2465 L-Threonine + 0.000223 10-Formyltetrahydrofolate + 0.000223 Chorismate + 0.000223 Riboflavin + 0.02561 dGTP + 0.007519 Mg + 0.006744 Spermidine + 0.2823 L-Isoleucine + 0.000223 5-Methyltetrahydrofolate + 0.02561 dCTP + 0.02481 TTP + 0.000223 Siroheme + 5.5e-05 Bactoprenyl diphosphate + 0.006767 Fe2+ + 0.006767 fe3 + 0.001345 two linked disacharide tripeptide murein units (uncrosslinked, middle of chain) + 0.000605 two disacharide linked murein units, tripeptide crosslinked tetrapeptide (A2pm->D-ala) (middle of chain) + 0.005381 two linked disacharide tetrapeptide murein units (uncrosslinked, middle of chain) + 0.005448 two disacharide linked murein units, tetrapeptide corsslinked tetrapeptide (A2pm->D-ala) (middle of chain) + 0.000673 three disacharide linked murein units (tetrapeptide crosslinked tetrapeptide (A2pm->D-ala) & tetrapeptide corsslinked tetrapeptide (A2pm->D-ala)) (middle of chain) → 59.81 ADP + 58.8062 Phosphate + 0.7498 PPi + 59.81 H+ + Biomass in the cytosol. Biomass_Bacteria, no gene assigned.
- H2O + H+ + 2,3-Diaminopropionate → 2 NH3 + Pyruvate in the cytosol. 2,3-Diaminopropionate ammonia-lyase (EC 4.3.1.15), no gene assigned.
- H2O + Cystathionine ⇌ NH3 + Pyruvate + Homocysteine in the cytosol. Cystathionine L-homocysteine-lyase (deaminating) (EC 4.4.1.8), no gene assigned.
- TPP + ALCTT ⇌ Pyruvate + 2-Hydroxyethyl-ThPP in the cytosol. 2-Acetolactate pyruvate-lyase (carboxylating) (EC 2.2.1.6), no gene assigned.
- CoA + Pyruvate + Oxidizedferredoxin → CO2 + Acetyl-CoA + H+ + Reducedferredoxin in the cytosol. rxn05938 (EC 1.2.7.1), no gene assigned.
- Acetyl-CoA + Maltose → CoA + Acetyl-maltose in the cytosol. Acetyl-CoA:maltose O-acetyltransferase (EC 2.3.1.79), no gene assigned.
- Acetyl-CoA + beta-D-Galactoside → CoA + 6-Acetyl-beta-D-galactoside in the cytosol. Acyl-CoA:beta-D-galactoside 6-acetyltransferase (EC 2.3.1.18), no gene assigned.
- Acetyl-CoA + D-Glucose → CoA + 6-Acetyl-D-glucose in the cytosol. D-glucose O-acetyltransferase (EC 2.3.1.79), no gene assigned.
- Acetyl-CoA + 2-Oxoglutarate → CoA + H+ + trans-homoaconitate in the cytosol. alpha-ketoglutarate:CoA ligase (EC 4.1.3.-), no gene assigned.
- Acetyl-CoA + Phosphinothricin ⇌ CoA + N-Acetylphinothricin in the cytosol. acetyl-CoA:phosphinothricin N-acetyltransferase (EC 2.3.1.183), no gene assigned.
- 2 L-Glutamate + Oxidizedferredoxin ⇌ 2-Oxoglutarate + L-Glutamine + 2 H+ + Reducedferredoxin in the cytosol. L-Glutamate:ferredoxin oxidoreductase (transaminating) (EC 1.4.7.1), no gene assigned.
- 2-Oxoglutarate + 4-Hydroxy-L-glutamate ⇌ L-Glutamate + 4-Hydroxy-2-oxoglutarate in the cytosol. 4-Hydroxy-L-glutamate:2-oxoglutarate aminotransferase (EC 2.6.1.23, 2.6.1.1), no gene assigned.
- NADPH + CO2 + 2-Oxoglutarate → NADP + 2 H+ + Oxalosuccinate in the cytosol. Oxalosuccinate:NADP+ oxidoreductase (decarboxylating) (EC 1.1.1.42), no gene assigned.
- CO2 + H+ + Succinyl-CoA + Reducedferredoxin ⇌ CoA + 2-Oxoglutarate + Oxidizedferredoxin in the cytosol. 2-oxoglutarate synthase (rev) (EC 1.2.7.3), no gene assigned.
- NADH + 2-Oxoglutarate + H+ → NAD + 2-Hydroxyglutarate in the cytosol. rxn11732 (EC 1.1.1.95), no gene assigned.
- 2 Oxidizedferredoxin + H2 → 2 H+ + 2 Reducedferredoxin in the cytosol. Reduced ferredoxin:H+ oxidoreductase (EC 1.12.7.2), no gene assigned.
- CoA + 2-Oxobutyrate + Oxidizedferredoxin ⇌ CO2 + H+ + Propionyl-CoA + Reducedferredoxin in the cytosol. 2-oxobutanoate:ferredoxin 2-oxidoreductase (CoA-propionylating) (EC 1.2.7.1, 1.2.7.2), no gene assigned.
- CO2 + H+ + S-2-(Indol-3-yl)acetyl-CoA + Reducedferredoxin → CoA + Indolepyruvate + Oxidizedferredoxin in the cytosol. 3-(indol-3-yl)pyruvate:ferredoxin oxidoreductase (EC 1.2.7.8), no gene assigned.
- Pyruvate + H+ + Protein N-pros-phosphohistidine → Phosphoenolpyruvate + Protein histidine in the cytosol. Phosphoenolpyruvate:protein-L-histidine N-pros-phosphotransferase (EC 2.7.3.9), no gene assigned.
- Phosphoenolpyruvate + CDP → Pyruvate + CTP in the cytosol. CTP:pyruvate O2-phosphotransferase (EC 2.7.1.40), no gene assigned.
- CoA + Pyruvate + FMN + H+ → CO2 + Acetyl-CoA + FMNH2 in the cytosol. PDH2 (EC 1.2.7.1), no gene assigned.
- 5-10-Methylenetetrahydrofolate + dUMP + FMNH2 ⇌ FMN + Tetrahydrofolate + dTMP in the cytosol. TMDSf (EC 2.1.1.45), no gene assigned.
- NAD + Tetrahydrofolate → NADH + 3 H+ + Folate in the cytosol. 5,6,7,8-Tetrahydrofolate:NAD+ oxidoreductase (EC 1.5.1.3), no gene assigned.
- NADP + Tetrahydrofolate → NADPH + 3 H+ + Folate in the cytosol. 5,6,7,8-Tetrahydrofolate:NADP+ oxidoreductase (EC 1.5.1.3), no gene assigned.
- Tetrahydrofolate + S-aminomethyldihydrolipoamide ⇌ NH3 + 5-10-Methylenetetrahydrofolate + Dihydrolipoamide in the cytosol. glycine-cleavage system (lipoamide) irreversible, mitochondrial (EC 2.1.2.10), no gene assigned.
- 5-10-Methylenetetrahydrofolate + FADH2 ⇌ FAD + 5-Methyltetrahydrofolate in the cytosol. 5-Methyltetrahyfrofolate:(acceptor) oxidoreductase (EC 1.5.1.20, 1.7.99.5), no gene assigned.
- 4-oxalcitromalate ⇌ Pyruvate + Oxaloacetate in the cytosol. 4-oxalcitromalate aldolase (EC 4.1.3.17), no gene assigned.
- Pyruvate + dCTP ⇌ Phosphoenolpyruvate + dCDP in the cytosol. rxn90004 (EC 2.7.1.40), no gene assigned.
- UDP + Phosphoenolpyruvate → Pyruvate + UTP in the cytosol. UTP:pyruvate O2-phosphotransferase (EC 2.7.1.40), no gene assigned.
- Pyruvate + TTP ⇌ Phosphoenolpyruvate + dTDP in the cytosol. rxn90005 (EC 2.7.1.40), no gene assigned.
- Phosphoenolpyruvate + IDP → Pyruvate + ITP in the cytosol. ITP:pyruvate O2-phosphotransferase (EC 2.7.1.40), no gene assigned.
- ITP + D-fructose-6-phosphate → IDP + D-fructose-1,6-bisphosphate in the cytosol. ITP:D-fructose-6-phosphate 1-phosphotransferase (EC 2.7.1.11), no gene assigned.
- AMP + ITP ⇌ ADP + IDP in the cytosol. adentylate kinase (ITP) (EC 2.7.4.3), no gene assigned.
- ITP + Sedoheptulose7-phosphate → IDP + Sedoheptulose 1,7-bisphosphate in the cytosol. ITP:Sedoheptulose 7-phosphate 1-phosphotransferase (EC 2.7.1.11), no gene assigned.
- UTP + D-fructose-6-phosphate → UDP + D-fructose-1,6-bisphosphate in the cytosol. UTP:D-fructose-6-phosphate 1-phosphotransferase (EC 2.7.1.11), no gene assigned.
- UTP + Sedoheptulose7-phosphate → UDP + Sedoheptulose 1,7-bisphosphate in the cytosol. UTP:Sedoheptulose 7-phosphate 1-phosphotransferase (EC 2.7.1.11), no gene assigned.
- CTP + D-fructose-6-phosphate → CDP + D-fructose-1,6-bisphosphate in the cytosol. CTP:D-fructose-6-phosphate 1-phosphotransferase (EC 2.7.1.11), no gene assigned.
- CTP + Sedoheptulose7-phosphate → CDP + Sedoheptulose 1,7-bisphosphate in the cytosol. CTP:Sedoheptulose 7-phosphate 1-phosphotransferase (EC 2.7.1.11), no gene assigned.
- CTP + 1,2-didodecanoyl-sn-glycerol 3-phosphate ⇌ PPi + CDP-1,2-didodecanoylglycerol in the cytosol. CDP-diacylglycerol synthetase (n-C12:0) (EC 2.7.7.41), no gene assigned.
- CTP + 1,2-ditetradecanoyl-sn-glycerol 3-phosphate ⇌ PPi + CDP-1,2-ditetradecanoylglycerol in the cytosol. CDP-diacylglycerol synthetase (n-C14:0) (EC 2.7.7.41), no gene assigned.
- CTP + 1,2-ditetradec-7-enoyl-sn-glycerol 3-phosphate ⇌ PPi + CDP-1,2-ditetradec-7-enoylglycerol in the cytosol. CDP-diacylglycerol synthetase (n-C14:1) (EC 2.7.7.41), no gene assigned.
- CTP + 1,2-dihexadecanoyl-sn-glycerol 3-phosphate ⇌ PPi + CDP-1,2-dihexadecanoylglycerol in the cytosol. CDP-diacylglycerol synthetase (n-C16:0) (EC 2.7.7.41), no gene assigned.
- CTP + 1,2-dihexadec-9-enoyl-sn-glycerol 3-phosphate ⇌ PPi + CDP-1,2-dihexadec-9-enoylglycerol in the cytosol. CDP-diacylglycerol synthetase (n-C16:1) (EC 2.7.7.41), no gene assigned.
- CTP + 1,2-dioctadecanoyl-sn-glycerol 3-phosphate ⇌ PPi + CDP-1,2-dioctadecanoylglycerol in the cytosol. CDP-diacylglycerol synthetase (n-C18:0) (EC 2.7.7.41), no gene assigned.
- CTP + 1,2-dioctadec-11-enoyl-sn-glycerol 3-phosphate ⇌ PPi + CDP-1,2-dioctadec-11-enoylglycerol in the cytosol. CDP-diacylglycerol synthetase (n-C18:1) (EC 2.7.7.41), no gene assigned.
- CTP + flavodoxin (reduced) ⇌ H2O + dCTP + flavodoxin (oxidized) in the cytosol. ribonucleoside-triphosphate reductase (CTP) (flavodoxin), no gene assigned.
- NADPH + H+ + flavodoxin (oxidized) ⇌ NADP + flavodoxin (reduced) in the cytosol. flavodoxin reductase (NADPH) (EC 1.18.1.2), no gene assigned.
- ATP + flavodoxin (reduced) ⇌ H2O + dATP + flavodoxin (oxidized) in the cytosol. ribonucleoside-triphosphate reductase (ATP) (flavodoxin), no gene assigned.
- H+ + dATP + 3-Phosphoglycerate ⇌ dADP + 1,3-Bisphospho-D-glycerate in the cytosol. rxn90003 (EC 2.7.2.3), no gene assigned.
- H+ + 3-Phosphoglycerate + dGTP ⇌ 1,3-Bisphospho-D-glycerate + dGDP in the cytosol. rxn90002 (EC 2.7.2.3), no gene assigned.
- CTP + Mevalonic acid → CDP + 5-phosphomevalonate in the cytosol. mevalonate kinase (ctp) (EC 2.7.1.36), no gene assigned.
- CTP + L-Cysteine + 4-phosphopantothenate → Phosphate + H+ + CDP + (R)-4'-Phosphopantothenoyl-L-cysteine in the cytosol. phosphopantothenate-cysteine ligase (EC 6.3.2.5), no gene assigned.
- CTP + 1,2-diisoheptadecanoyl-sn-glycerol 3-phosphate ⇌ PPi + CDP-1,2-diisoheptadecanoylglycerol in the cytosol. isoheptadecanoyl-phosphatidate cytidylyltransferase (EC 2.7.7.41), no gene assigned.
- CTP + 1,2-dianteisoheptadecanoyl-sn-glycerol 3-phosphate ⇌ PPi + CDP-1,2-dianteisoheptadecanoylglycerol in the cytosol. anteisoheptadecanoyl-phosphatidate cytidylyltransferase (EC 2.7.7.41), no gene assigned.
- CTP + 1,2-diisotetradecanoyl-sn-glycerol 3-phosphate ⇌ PPi + CDP-1,2-diisotetradecanoylglycerol in the cytosol. isotetradecanoyl-phosphatidate cytidylyltransferase (EC 2.7.7.41), no gene assigned.
- CTP + 1,2-diisopentadecanoyl-sn-glycerol 3-phosphate ⇌ PPi + CDP-1,2-diisopentadecanoylglycerol in the cytosol. isopentadecanoyl-phosphatidate cytidylyltransferase (EC 2.7.7.41), no gene assigned.
- CTP + 1,2-dianteisopentadecanoyl-sn-glycerol 3-phosphate ⇌ PPi + CDP-1,2-dianteisopentadecanoylglycerol in the cytosol. anteisopentadecanoyl-phosphatidate cytidylyltransferase (EC 2.7.7.41), no gene assigned.
- CTP + 1,2-diisohexadecanoyl-sn-glycerol 3-phosphate ⇌ PPi + CDP-1,2-diisohexadecanoylglycerol in the cytosol. isohexadecanoyl-phosphatidate cytidylyltransferase (EC 2.7.7.41), no gene assigned.
- 2-Oxobutyrate + 2-Hydroxyethyl-ThPP → TPP + 2-Aceto-2-hydroxybutanoate in the cytosol. (S)-2-Aceto-2-hydroxybutanoate pyruvate-lyase (carboxylating) (EC 2.2.1.6), no gene assigned.
- D-mannose-6-phosphate ⇌ D-fructose-6-phosphate in the cytosol. D-Mannose-6-phosphate ketol-isomerase (EC 5.3.1.8), no gene assigned.
- PPi + D-fructose-6-phosphate → Phosphate + H+ + D-fructose-1,6-bisphosphate in the cytosol. Pyrophosphate:D-fructose-6-phosphate 1-phosphotransferase (EC 2.7.1.90), no gene assigned.
- D-glucose-6-phosphate ⇌ D-fructose-6-phosphate in the cytosol. D-Glucose-6-phosphate ketol-isomerase (EC 5.3.1.9), no gene assigned.
- H2O + cellobiose 6-phoshate → D-Glucose + D-glucose-6-phosphate in the cytosol. 6-Phospho-beta-D-glucosyl-(1,4)-D-gluxose glucohydrolase (EC 3.2.1.86), no gene assigned.
- Maltose + Maltohexaose ⇌ D-Glucose + Maltoheptaose in the cytosol. Amylomaltase (maltohexaose) (EC 2.4.1.25), no gene assigned.
- ATP + D-Glucose → ADP + beta-D-Glucose 6-phosphate in the cytosol. Glucokinase (EC 2.7.1.2), no gene assigned.
- H2O + alpha-Methyl-D-glucoside ⇌ D-Glucose + Methanol in the cytosol. beta-glucosidase (methyl-alpha-D-glucoside) (EC 3.2.1.21), no gene assigned.
- H2O + beta-Methylglucoside ⇌ D-Glucose + Methanol in the cytosol. beta-glucosidase (EC 3.2.1.21), no gene assigned.
- H2O + Protein glutamate methyl ester ⇌ H+ + Methanol + Protein glutamate in the cytosol. Protein-L-glutamate-O4-methyl-ester acylhydrolase (EC 3.1.1.61), no gene assigned.
- S-Adenosyl-L-methionine + Protein glutamate → S-Adenosyl-homocysteine + Protein glutamate methyl ester in the cytosol. S-Adenosyl-L-methionine:protein-L-glutamate O-methyltransferase (EC 2.1.1.80), no gene assigned.
- 2 S + Dethiobiotin → BIOT + H2S in the cytosol. Dethiobiotin:sulfur sulfurtransferase (EC 2.8.1.6), no gene assigned.
- ATP + H+ + BIOT + Apo-[acetyl-CoA carboxylase] → PPi + AMP + Holo-[acetyl-CoA carboxylase] in the cytosol. Biotin:apo-[acetyl-CoA:carbondioxide ligase (ADP-forming)] ligase (EC 6.3.4.15), no gene assigned.
- NADPH + NH3 + H+ + 3-Methyl-2-oxobutanoate → H2O + NADP + L-Valine in the cytosol. L-valine:NADP+ oxidoreductase (deaminating) (EC 1.4.1.8), no gene assigned.
- H2O + S-Ribosylhomocysteine → D-Ribose + Homocysteine in the cytosol. S-(5-deoxy-D-ribos-5-yl)-L-homocysteine homocysteine-lyase (EC 4.4.1.21), no gene assigned.
- Citrate ⇌ Isocitrate in the cytosol. citrate hydro-lyase (EC 4.2.1.3), no gene assigned.
- H2O + Lactose-6-phosphate → Phosphate + H+ + LACT in the cytosol. Lactose 6-phosphate galactohydrolase (EC 3.2.1.23), no gene assigned.
- H2O + LACT → D-Glucose + Galactose in the cytosol. Lactose galactohydrolase (EC 3.2.1.108, 3.2.1.23), no gene assigned.
- beta D-Galactose ⇌ Galactose in the cytosol. aldose-1-epimerase (EC 5.1.3.3), no gene assigned.
- NADH + H+ + 2-Butenoate → NAD + Butyrate in the cytosol. butanoate:NAD+ delta2-oxidoreductase (EC 1.3.1.31), no gene assigned.
- NADPH + H+ + 5-Dehydroshikimate → NADP + Shikimate in the cytosol. Shikimate:NADP+ 5-oxidoreductase (EC 1.1.1.25), no gene assigned.
- H2O + 3-Lysolecithin → Carboxylic acid + H+ + Glycerophosphocholine in the cytosol. 2-Acyl-sn-glycero-3-phosphocholine acylhydrolase (EC 3.1.1.5), no gene assigned.
- dTDPglucose ⇌ dTDP-galactose in the cytosol. dTDPglucose 4-epimerase (EC 5.1.3.2), no gene assigned.
- ADP + Phosphate + 3-Hydroxypropanoyl-CoA ⇌ ATP + CoA + Hydracrylic acid in the cytosol. rxn02260 (EC 3.1.2.4, 6.2.1.-), no gene assigned.
- H2O + Galactosylglycerol → Glycerol + Galactose in the cytosol. Galactosylglycerol galactohydrolase (EC 3.2.1.23), no gene assigned.
- H2O + Digalactosylceramide → Galactose + Cerebroside in the cytosol. Digalactosylceramide galactohydrolase (EC 3.2.1.22), no gene assigned.
- H2O + N-Acetylmuramoyl-Ala ⇌ L-Alanine + N-Acetyl-D-muramoate in the cytosol. N-Acetylmuramoyl-Ala amidohydrolase (EC 3.5.1.28), no gene assigned.
- H2O + N-Acetylmuramoyl-Ala ⇌ L-Alanine + N-Acetylmuramate in the cytosol. N-Acetylmuramoyl-Ala amidohydrolase (EC 3.5.1.28), no gene assigned.
- 3-Phospho-D-erythronate ⇌ H2O + Phosphoenol-4-deoxy-3-tetrulosonate in the cytosol. 3-Phospho-D-erythronate hydro-lyase (EC 4.2.1.11), no gene assigned.
- NADP + Phosphate + L-Glutamate1-semialdehyde ⇌ NADPH + L-Glutamyl 1-phosphate in the cytosol. (S)-4-Amino-5-oxopentanoate:NADP+ 5-oxidoreductase (EC 1.2.1.41), no gene assigned.
- H2O + 1-Alkenylglycerophosphocholine → H+ + Glycerophosphocholine + Alkenate in the cytosol. 1-(1-Alkenyl)-sn-glycero-3-phosphocholine acylhydrolase (EC 3.1.1.5), no gene assigned.
- H2O + ATP + Selenomethionine ⇌ Phosphate + PPi + Se-Adenosylselenomethionine in the cytosol. ATP:L-methione S-adenosyltransferase (EC 2.5.1.6), no gene assigned.
- NADPH + H+ + GDP-4-oxo-L-rhamnose → NADP + GDP-L-rhamnose in the cytosol. dTDP-6-deoxy-L-mannose:NADP+ 4-oxidoreductase (EC 1.1.1.133), no gene assigned.
- NAD + 5beta-Cholestane-3alpha,7alpha,26-triol ⇌ NADH + H+ + 3alpha,7alpha-Dihydroxy-5beta-cholestan-26-al in the cytosol. rxn03282 (EC 1.1.1.1), no gene assigned.
- 2 H2O + 4 H+ + Bilirubin-bisglucuronoside → 2 Glucuronate + D-Urobilinogen in the cytosol. Bilirubin beta-diglucuronide glucuronosohydrolase (EC 3.2.1.31), no gene assigned.
- 2 H2O + 6 H+ + Bilirubin-bisglucuronoside + Donor ⇌ 2 Glucuronate + D-Urobilinogen + Oxidized donor in the cytosol. Bilirubin beta-diglucuronide glucuronosohydrolase (EC 1.-.-.-, 3.2.1.31), no gene assigned.
- ATP + NH3 + Undecaprenyl-diphospho-N-acetylmuramoyl--N-acetylglucosamine-L-ala-D-glu-meso-2-6-diaminopimeloyl-D-ala-D-ala → ADP + Phosphate + H+ + Undecaprenyl-diphospho-N-acetylmuramoyl-(N-acetylglucosamine)-L-alanyl-D-glutaminyl-meso-2,6-diaminopimeloyl-D-alanyl-D-alanine in the cytosol. Undecaprenyl-diphospho-N-acetylmuramoyl-(N-acetylglucosamine)- (EC 6.3.1.2), no gene assigned.
- H2O + GA1 → Galactose + GA2 in the cytosol. Gal-beta1->3GalNAc-beta1->4Gal-beta1->4Glc-beta1->1'Cer (EC 3.2.1.23), no gene assigned.
- trans-3-Chloro-2-propene-1-ol → 2 H+ + 3-Chloroallyl aldehyde in the cytosol. rxn03548 (EC 1.1.1.1), no gene assigned.
- cis-3-Chloro-2-propene-1-ol → 2 H+ + 3-Chloroallyl aldehyde in the cytosol. rxn03549 (EC 1.1.1.1), no gene assigned.
- H2O + 2-Hydroxy-5-methyl-cis,cis-muconic semialdehyde → Formate + H+ + 2-Oxohex-trans-4-enoate in the cytosol. 2-Hydroxy-5-methyl-cis,cis-muconic semialdehyde formylhydrolase (EC 3.7.1.9), no gene assigned.
- Phosphate + H+ + Lacto-N-biose ⇌ N-Acetyl-D-glucosamine + D-Galactose 1-phosphate in the cytosol. beta-D-Galactopyranosyl-(13)-N-acetyl-D-hexosamine:phosphate (EC 2.4.1.211), no gene assigned.
- Isopentenyldiphosphate + all trans Decaprenyl diphosphate → PPi + Bactoprenyl diphosphate in the cytosol. di-trans,poly-cis-decaprenyl-diphosphate:isopentenyl-diphosphate (EC 2.5.1.31), no gene assigned.
- Undecaprenyl-diphospho-N-acetylmuramoyl--N-acetylglucosamine-L-ala-D-glu-meso-2-6-diaminopimeloyl-D-ala-D-ala + two linked disacharide pentapeptide murein units (uncrosslinked, middle of chain) ⇌ Bactoprenyl diphosphate + three linked disacharide pentapeptide murein units (uncrosslinked, middle of chain) in the cytosol. murein polymerizing transglycosylase 2 (three linked units), no gene assigned.
- three linked disacharide pentapeptide murein units (uncrosslinked, middle of chain) ⇌ 2 D-Alanine + three disacharide linked murein units (pentapeptide crosslinked tetrapeptide (A2pm->D-ala) tetrapeptide corsslinked tetrapeptide (A2pm->D-ala)) (middle of chain) in the cytosol. murein crosslinking transpeptidase 1A:(A2pm->D-ala) (periplasm), no gene assigned.
- H2O + two disacharide linked murein units, pentapeptide crosslinked tetrapeptide (A2pm->D-ala) (middle of chain) ⇌ D-Alanine + two disacharide linked murein units, tetrapeptide corsslinked tetrapeptide (A2pm->D-ala) (middle of chain) in the cytosol. murein D,D-carboxypeptidase (murein5px4p) (periplasm) (EC 3.4.16.4), no gene assigned.
- H2O + three disacharide linked murein units (pentapeptide crosslinked tetrapeptide (A2pm->D-ala) tetrapeptide corsslinked tetrapeptide (A2pm->D-ala)) (middle of chain) ⇌ D-Alanine + three disacharide linked murein units (tetrapeptide crosslinked tetrapeptide (A2pm->D-ala) & tetrapeptide corsslinked tetrapeptide (A2pm->D-ala)) (middle of chain) in the cytosol. murein D,D-carboxypeptidase (murein5px4px4p) (periplasm) (EC 3.4.16.4), no gene assigned.
- H2O + two linked disacharide pentapeptide murein units (uncrosslinked, middle of chain) ⇌ D-Alanine + two linked disacharide pentapeptide and tetrapeptide murein units (uncrosslinked, middle of chain) in the cytosol. murein D,D-carboxypeptidase (murein5p5p) (periplasm) (EC 3.4.16.4), no gene assigned.
- H2O + two linked disacharide pentapeptide and tetrapeptide murein units (uncrosslinked, middle of chain) ⇌ D-Alanine + two linked disacharide tetrapeptide murein units (uncrosslinked, middle of chain) in the cytosol. murein D,D-carboxypeptidase (murein5p4p) (periplasm) (EC 3.4.16.4), no gene assigned.
- H2O + two linked disacharide pentapeptide and tripeptide murein units (uncrosslinked, middle of chain) ⇌ D-Alanine + two linked disacharide tetrapeptide and tripeptide murein units (uncrosslinked, middle of chain) in the cytosol. murein D,D-carboxypeptidase (murein5p3p) (periplasm) (EC 3.4.16.4), no gene assigned.
- H2O + two linked disacharide tetrapeptide and tripeptide murein units (uncrosslinked, middle of chain) ⇌ D-Alanine + two linked disacharide tripeptide murein units (uncrosslinked, middle of chain) in the cytosol. murein L,D-carboxypeptidase (murein4p3p) (periplasm) (EC 3.4.17.13), no gene assigned.
- H2O + two disacharide linked murein units, pentapeptide crosslinked tetrapeptide (A2pm->D-ala) (middle of chain) ⇌ two linked disacharide pentapeptide and tetrapeptide murein units (uncrosslinked, middle of chain) in the cytosol. murein D,D-endopeptidase (murein5px4p) (periplasm), no gene assigned.
- H2O + 5'-Ribonucleotide → Phosphate + H+ + Ribonucleoside in the cytosol. 5'-ribonucleotide phosphohydrolase (EC 3.1.3.5), no gene assigned.
- ATP + CoA + H+ + fa1 → PPi + AMP + fa1coa in the cytosol. FACOAL140(ISO) (EC 6.2.1.3), no gene assigned.
- Glycerol-3-phosphate + 0.1 Palmitoyl-CoA + 0.03 strcoa + 0.03 Myristoyl-CoA + 0.07 fa11coa + 0.17 fa12coa + 0.01 fa1coa + 0.2 fa3coa + 0.34 fa4coa + 0.05 fa6coa ⇌ CoA + 0.01 1ag3p_BS in the cytosol. G3POA_BS (EC 2.3.1.15), no gene assigned.
- Glycerol-3-phosphate + 0.1 Palmitoyl-CoA + 0.03 strcoa + 0.03 Myristoyl-CoA + 0.07 Iso-C17:0 CoA + 0.17 Anteiso-C17:0 CoA + 0.01 Iso-C14:0 CoA + 0.2 Iso-C15:0 CoA + 0.34 Anteiso-C15:0 CoA + 0.05 Iso-C16:0 CoA ⇌ CoA + 0.01 1ag3p_BS in the cytosol. glycerol-3-phosphate O-acyltransferase (EC 2.3.1.15), no gene assigned.
- Glycerol-3-phosphate + fa1coa → CoA + 1-isotetradecanoyl-sn-glycerol 3-phosphate in the cytosol. isotetradecanoyl-glycerol-3-phosphate O-acyltransferase (EC 2.3.1.15), no gene assigned.
- fa1coa + 1-isotetradecanoyl-sn-glycerol 3-phosphate → CoA + 1,2-diisotetradecanoyl-sn-glycerol 3-phosphate in the cytosol. isotetradecanoyl-1-acylglycerol-3-phosphate O-acyltransferase (EC 2.3.1.51), no gene assigned.
- ATP + CoA + H+ + fa4 → PPi + AMP + fa4coa in the cytosol. FACOAL150(anteiso) (EC 6.2.1.3), no gene assigned.
- Glycerol-3-phosphate + fa4coa → CoA + 1-anteisopentadecanoyl-sn-glycerol 3-phosphate in the cytosol. anteisopentadecanoyl-glycerol-3-phosphate O-acyltransferase (EC 2.3.1.15), no gene assigned.
- fa4coa + 1-anteisopentadecanoyl-sn-glycerol 3-phosphate → CoA + 1,2-dianteisopentadecanoyl-sn-glycerol 3-phosphate in the cytosol. anteisopentadecanoyl-1-acylglycerol-3-phosphate O-acyltransferase (EC 2.3.1.51), no gene assigned.
- ATP + CoA + H+ + fa3 → PPi + AMP + fa3coa in the cytosol. FACOAL150(ISO) (EC 6.2.1.3), no gene assigned.
- Glycerol-3-phosphate + fa3coa → CoA + 1-isopentadecanoyl-sn-glycerol 3-phosphate in the cytosol. isopentadecanoyl-glycerol-3-phosphate O-acyltransferase (EC 2.3.1.15), no gene assigned.
- fa3coa + 1-isopentadecanoyl-sn-glycerol 3-phosphate → CoA + 1,2-diisopentadecanoyl-sn-glycerol 3-phosphate in the cytosol. isopentadecanoyl-1-acylglycerol-3-phosphate O-acyltransferase (EC 2.3.1.51), no gene assigned.
- ATP + CoA + H+ + fa6 → PPi + AMP + fa6coa in the cytosol. FACOAL160(ISO) (EC 6.2.1.3), no gene assigned.
- Glycerol-3-phosphate + fa6coa → CoA + 1-isohexadecanoyl-sn-glycerol 3-phosphate in the cytosol. isohexadecanoyl-glycerol-3-phosphate O-acyltransferase (EC 2.3.1.15), no gene assigned.
- fa6coa + 1-isohexadecanoyl-sn-glycerol 3-phosphate → CoA + 1,2-diisohexadecanoyl-sn-glycerol 3-phosphate in the cytosol. isohexadecanoyl-1-acylglycerol-3-phosphate O-acyltransferase (EC 2.3.1.51), no gene assigned.
- ATP + CoA + H+ + fa12 → PPi + AMP + fa12coa in the cytosol. FACOAL170(anteiso) (EC 6.2.1.3), no gene assigned.
- Glycerol-3-phosphate + fa12coa → CoA + 1-anteisoheptadecanoyl-sn-glycerol 3-phosphate in the cytosol. anteisoheptadecanoyl-glycerol-3-phosphate O-acyltransferase (EC 2.3.1.15), no gene assigned.
- fa12coa + 1-anteisoheptadecanoyl-sn-glycerol 3-phosphate → CoA + 1,2-dianteisoheptadecanoyl-sn-glycerol 3-phosphate in the cytosol. anteisoheptadecanoyl-1-acylglycerol-3-phosphate O-acyltransferase (EC 2.3.1.51), no gene assigned.
- ATP + CoA + H+ + fa11 → PPi + AMP + fa11coa in the cytosol. FACOAL170(ISO) (EC 6.2.1.3), no gene assigned.
- Glycerol-3-phosphate + fa11coa → CoA + 1-isoheptadecanoyl-sn-glycerol 3-phosphate in the cytosol. isoheptadecanoyl-glycerol-3-phosphate O-acyltransferase (EC 2.3.1.15), no gene assigned.
- fa11coa + 1-isoheptadecanoyl-sn-glycerol 3-phosphate → CoA + 1,2-diisoheptadecanoyl-sn-glycerol 3-phosphate in the cytosol. isoheptadecanoyl-1-acylglycerol-3-phosphate O-acyltransferase (EC 2.3.1.51), no gene assigned.
- CoA + Myristoyl-ACP ⇌ Myristoyl-CoA + ACP in the cytosol. tetradecanoyl-ACP:[acyl-carrier-protein] transferase (EC 2.3.1.1), no gene assigned.
- Glycerol-3-phosphate + Myristoyl-CoA → CoA + 1-tetradecanoyl-sn-glycerol 3-phosphate in the cytosol. myristoyl-glycerol-3-phosphate O-acyltransferase (EC 2.3.1.15), no gene assigned.
- Myristoyl-ACP + 1-tetradecanoyl-sn-glycerol 3-phosphate → ACP + 1,2-ditetradecanoyl-sn-glycerol 3-phosphate in the cytosol. 1-tetradecanoyl-sn-glycerol 3-phosphate O-acyltransferase (n-C14:0) (EC 2.3.1.51), no gene assigned.
- Tetradecenoyl-ACP + 1-tetradec-7-enoyl-sn-glycerol 3-phosphate ⇌ ACP + 1,2-ditetradec-7-enoyl-sn-glycerol 3-phosphate in the cytosol. 1-tetradec-7-enoyl-sn-glycerol 3-phosphate O-acyltransferase (n-C14:1) (EC 2.3.1.51), no gene assigned.
- Octadecenoyl-ACP + 1-octadec-11-enoyl-sn-glycerol 3-phosphate ⇌ ACP + 1,2-dioctadec-11-enoyl-sn-glycerol 3-phosphate in the cytosol. 1-octadec-7-enoyl-sn-glycerol 3-phosphate O-acyltransferase (n-C18:1) (EC 2.3.1.51), no gene assigned.
- Glycerol-3-phosphate + Tetradecenoyl-ACP ⇌ ACP + 1-tetradec-7-enoyl-sn-glycerol 3-phosphate in the cytosol. glycerol-3-phosphate acyltransferase (C14:1) (EC 2.3.1.15), no gene assigned.
- Glycerol-3-phosphate + Octadecenoyl-ACP ⇌ ACP + 1-octadec-11-enoyl-sn-glycerol 3-phosphate in the cytosol. glycerol-3-phosphate acyltransferase (C18:1) (EC 2.3.1.15), no gene assigned.
- H2O + 1-octadec-11-enoyl-sn-glycerol 3-phosphate → H+ + Glycerol-3-phosphate + octadecenoate in the cytosol. Lysophospholipase L1 (2-acylglycerophosphotidate, n-C18:1) (periplasm) (EC 3.1.1.5), no gene assigned.
- Glycerol-3-phosphate + Dodecanoyl-ACP → ACP + 1-dodecanoyl-sn-glycerol 3-phosphate in the cytosol. glycerol-3-phosphate acyltransferase (C12:0) (EC 2.3.1.15), no gene assigned.
- Dodecanoyl-ACP + 1-dodecanoyl-sn-glycerol 3-phosphate → ACP + 1,2-didodecanoyl-sn-glycerol 3-phosphate in the cytosol. 1-tetradecanoyl-sn-glycerol 3-phosphate O-acyltransferase (n-C12:0) (EC 2.3.1.51), no gene assigned.
- H2O + 1-dodecanoyl-sn-glycerol 3-phosphate → H+ + Glycerol-3-phosphate + ddca in the cytosol. Lysophospholipase L1 (2-acylglycerophosphotidate, n-C12:0) (periplasm) (EC 3.1.1.5), no gene assigned.
- Glycerol-3-phosphate + Myristoyl-ACP → ACP + 1-tetradecanoyl-sn-glycerol 3-phosphate in the cytosol. glycerol-3-phosphate acyltransferase (C14:0) (EC 2.3.1.15), no gene assigned.
- H2O + 1-tetradecanoyl-sn-glycerol 3-phosphate → H+ + Glycerol-3-phosphate + Myristic acid in the cytosol. Lysophospholipase L1 (2-acylglycerophosphotidate, n-C14:0) (periplasm) (EC 3.1.1.5), no gene assigned.
- Glycerol-3-phosphate + Palmitoyl-ACP → ACP + 1-hexadecanoyl-sn-glycerol 3-phosphate in the cytosol. glycerol-3-phosphate acyltransferase (C16:0) (EC 2.3.1.15), no gene assigned.
- Palmitoyl-ACP + 1-hexadecanoyl-sn-glycerol 3-phosphate → ACP + 1,2-dihexadecanoyl-sn-glycerol 3-phosphate in the cytosol. 1-hexadecanoyl-sn-glycerol 3-phosphate O-acyltransferase (n-C16:0) (EC 2.3.1.51), no gene assigned.
- H2O + 1-hexadecanoyl-sn-glycerol 3-phosphate → H+ + Glycerol-3-phosphate + Palmitate in the cytosol. Lysophospholipase L1 (2-acylglycerophosphotidate, n-C16:0) (periplasm) (EC 3.1.1.5), no gene assigned.
- Glycerol-3-phosphate + Hexadecenoyl-ACP → ACP + 1-hexadec-9-enoyl-sn-glycerol 3-phosphate in the cytosol. glycerol-3-phosphate acyltransferase (C16:1) (EC 2.3.1.15), no gene assigned.
- Hexadecenoyl-ACP + 1-hexadec-9-enoyl-sn-glycerol 3-phosphate → ACP + 1,2-dihexadec-9-enoyl-sn-glycerol 3-phosphate in the cytosol. 1-hexadec-7-enoyl-sn-glycerol 3-phosphate O-acyltransferase (n-C16:1) (EC 2.3.1.51), no gene assigned.
- H2O + 1-hexadec-9-enoyl-sn-glycerol 3-phosphate → H+ + Glycerol-3-phosphate + hexadecenoate in the cytosol. Lysophospholipase L1 (2-acylglycerophosphotidate, n-C16:1) (periplasm) (EC 3.1.1.5), no gene assigned.
- Glycerol-3-phosphate + Octadecanoyl-ACP → ACP + 1-octadecanoyl-sn-glycerol 3-phosphate in the cytosol. glycerol-3-phosphate acyltransferase (C18:0) (EC 2.3.1.15), no gene assigned.
- Octadecanoyl-ACP + 1-octadecanoyl-sn-glycerol 3-phosphate → ACP + 1,2-dioctadecanoyl-sn-glycerol 3-phosphate in the cytosol. 1-octadecanoyl-sn-glycerol 3-phosphate O-acyltransferase (n-C18:0) (EC 2.3.1.51), no gene assigned.
- H2O + 1-octadecanoyl-sn-glycerol 3-phosphate → H+ + Glycerol-3-phosphate + ocdca in the cytosol. Lysophospholipase L1 (2-acylglycerophosphotidate, n-C18:0) (periplasm) (EC 3.1.1.5), no gene assigned.
- Glycerol-3-phosphate + Palmitoyl-CoA → CoA + 1-hexadecanoyl-sn-glycerol 3-phosphate in the cytosol. palmitoyl-glycerol-3-phosphate O-acyltransferase (EC 2.3.1.15), no gene assigned.
- Palmitoyl-CoA + 1-hexadecanoyl-sn-glycerol 3-phosphate → CoA + 1,2-dihexadecanoyl-sn-glycerol 3-phosphate in the cytosol. palmitoyl-1-acylglycerol-3-phosphate O-acyltransferase (EC 2.3.1.51), no gene assigned.
- ATP + CoA + H+ + ocdca → PPi + AMP + strcoa in the cytosol. fatty-acid-CoA ligase (octadecanoate transport via vectoral Co-A coupling) (EC 6.2.1.3), no gene assigned.